Folate metabolism in Citrobacter amalonaticus YG8
Subsystem of AGORA2 Citrobacter amalonaticus YG8, a genome-scale metabolic model of Citrobacter amalonaticus YG8, version 2.01. It holds 21 reactions and 17 genes.

- chorismate + L-glutamine => 4-amino-4-deoxychorismate + L-glutamate in the cytosol. 4-amino-4-deoxychorismate synthase (EC 2.6.1.85), encoded by Citrobacter_amalonaticus_YG8__.RAST.CDS.2051 or Citrobacter_amalonaticus_YG8__.RAST.CDS.763 or Citrobacter_amalonaticus_YG8__.RAST.CDS.895.
- 4-amino-4-deoxychorismate => 4-Aminobenzoate + H+ + Pyruvate in the cytosol. 4-aminobenzoate synthase (EC 4.1.3.38), encoded by Citrobacter_amalonaticus_YG8__.RAST.CDS.384.
- 2-Amino-4-hydroxy-6-hydroxymethyl-7,8-dihydropteridine + 4-Aminobenzoate => Dihydropteroate + H2O in the cytosol. dihydropteroate synthase (EC 2.5.1.15), encoded by Citrobacter_amalonaticus_YG8__.RAST.CDS.1369.
- ATP + Dihydropteroate + L-glutamate => ADP + 7,8-Dihydrofolate + H+ + phosphate in the cytosol. dihydrofolate synthase (EC 6.3.2.12), encoded by Citrobacter_amalonaticus_YG8__.RAST.CDS.4653 and Citrobacter_amalonaticus_YG8__.RAST.CDS.4653.
- 7,8-Dihydrofolate + NADP+ <=> Folate + NADPH in the cytosol. dihydrofolate reductase (EC 1.5.1.3), encoded by Citrobacter_amalonaticus_YG8__.RAST.CDS.126 or (Citrobacter_amalonaticus_YG8__.RAST.CDS.3390 or Citrobacter_amalonaticus_YG8__.RAST.CDS.2906).
- 7,8-Dihydrofolate + H+ + NADPH <=> NADP+ + 5,6,7,8-Tetrahydrofolate in the cytosol. Dihydrofolate Reductase (EC 1.5.1.3), encoded by Citrobacter_amalonaticus_YG8__.RAST.CDS.126 or (Citrobacter_amalonaticus_YG8__.RAST.CDS.3390 or Citrobacter_amalonaticus_YG8__.RAST.CDS.2906).
- ATP + L-glutamate + 5,6,7,8-Tetrahydrofolate => ADP + H+ + phosphate + Tetrahydrofolyl-[Glu](2) in the cytosol. TetrahydrofolateL-glutamate gamma-ligase (ADP-forming) (EC 6.3.2.17), encoded by Citrobacter_amalonaticus_YG8__.RAST.CDS.4653 and Citrobacter_amalonaticus_YG8__.RAST.CDS.4653.
- 2-Amino-4-hydroxy-6-hydroxymethyl-7,8-dihydropteridine diphosphate + 4-Aminobenzoate => Dihydropteroate + Diphosphate in the cytosol. dihydropteroate synthase (EC 2.5.1.15), encoded by Citrobacter_amalonaticus_YG8__.RAST.CDS.1369.
- 10-Formyltetrahydrofolate + ATP + 4 L-glutamate => 10-formyltetrahydrofolate-[Glu](5) + ADP + 3 H2O + H+ + phosphate in the cytosol. Folylpolyglutamate Synthetase (10Fthf) (EC 6.3.2.17), encoded by Citrobacter_amalonaticus_YG8__.RAST.CDS.4653 and Citrobacter_amalonaticus_YG8__.RAST.CDS.4653.
- 7,8-dihydroneopterin 3-triphosphate(4-) + 3 H2O => Dihydroneopterin + 2 H+ + 3 phosphate in the cytosol. alkaline phosphatase (Dihydroneopterin) (EC 3.1.3.1), encoded by Citrobacter_amalonaticus_YG8__.RAST.CDS.3571.
- Dihydroneopterin => 2-Amino-4-hydroxy-6-hydroxymethyl-7,8-dihydropteridine + glycolaldehyde in the cytosol. dihydroneopterin aldolase (EC 4.1.2.25), encoded by Citrobacter_amalonaticus_YG8__.RAST.CDS.1490.
- 2-Amino-4-hydroxy-6-hydroxymethyl-7,8-dihydropteridine + ATP => 2-Amino-4-hydroxy-6-hydroxymethyl-7,8-dihydropteridine diphosphate + AMP + H+ in the cytosol. 2-amino-4-hydroxy-6-hydroxymethyldihydropteridine diphosphokinase (EC 2.7.6.3), encoded by Citrobacter_amalonaticus_YG8__.RAST.CDS.3293.
- 5-formyltetrahydrofolate(2-) + ATP => ADP + 5,10-Methenyltetrahydrofolate + phosphate in the cytosol. 5-Formethyltetrahydrofolate Cyclo-Ligase (EC 6.3.3.2), encoded by Citrobacter_amalonaticus_YG8__.RAST.CDS.2602.
- H2O + 5,10-Methenyltetrahydrofolate <=> 10-Formyltetrahydrofolate + H+ in the cytosol. Methenyltetrahydrofolate Cyclohydrolase (EC 3.5.4.9), encoded by Citrobacter_amalonaticus_YG8__.RAST.CDS.3721 and Citrobacter_amalonaticus_YG8__.RAST.CDS.3721.
- 10-Formyltetrahydrofolate + H2O => Formate + H+ + 5,6,7,8-Tetrahydrofolate in the cytosol. formyltetrahydrofolate deformylase (EC 3.5.1.10), encoded by Citrobacter_amalonaticus_YG8__.RAST.CDS.796.
- 5,10-Methylenetetrahydrofolate + NADP+ <=> 5,10-Methenyltetrahydrofolate + NADPH in the cytosol. Methylenetetrahydrofolate Dehydrogenase (NADP) (EC 1.5.1.5), encoded by Citrobacter_amalonaticus_YG8__.RAST.CDS.3721 and Citrobacter_amalonaticus_YG8__.RAST.CDS.3721.
- 5-Methyltetrahydrofolate + NADP+ <=> 2 H+ + 5,10-Methylenetetrahydrofolate + NADPH in the cytosol. methylenetetrahydrofolate reductase NADPH2 (EC 1.5.1.20), encoded by Citrobacter_amalonaticus_YG8__.RAST.CDS.1162.
- GTP + H2O => Formamidopyrimidine nucleoside triphosphate in the cytosol. GTP 7, 8-8, 9-Dihydrolase (EC 3.5.4.16), encoded by Citrobacter_amalonaticus_YG8__.RAST.CDS.4490.
- Formamidopyrimidine nucleoside triphosphate + H2O => 2,5-Diaminopyrimidine nucleoside triphosphate + Formate + H+ in the cytosol. Formamidopyrimidine Nucleoside Triphosphate 7, 8-8, 9-Dihydrolase (EC 3.5.4.16), encoded by Citrobacter_amalonaticus_YG8__.RAST.CDS.4490.
- 2,5-Diaminopyrimidine nucleoside triphosphate => 2,5-Diamino-6-(5-triphosphoryl-3,4-trihydroxy-2-oxopentyl)- amino-4-oxopyrimidine in the cytosol. GTP 7, 8-8, 9-Dihydrolase (EC 3.5.4.16), encoded by Citrobacter_amalonaticus_YG8__.RAST.CDS.4490.
- 7,8-dihydroneopterin 3-triphosphate(4-) + H2O => 2,5-Diamino-6-(5-triphosphoryl-3,4-trihydroxy-2-oxopentyl)- amino-4-oxopyrimidine in the cytosol. 2-Amino-4-Hydroxy-6- (Erythro-1, 2, 3-Trihydroxypropyl) Dihydropteridine Triphosphate 7, 8-8, 9-Dihydrolase (EC 3.5.4.16), encoded by Citrobacter_amalonaticus_YG8__.RAST.CDS.4490.